A KEGG organism pathway
Organism: Pirellulimonas nuda (Prokaryotes > Bacteria > Planctomycetota > Pirellulimonas)
Projected from a reference pathway through KEGG orthologs, so not all of it need apply to this organism.

Reaction sequence 1:
1) Acetyl-CoA + Oxaloacetate <=> Citrate. Citrate + CoA <=> Acetyl-CoA + H2O + Oxaloacetate (R00351, EC 2.3.3.1). Catalysed by citrate synthase: gltA2 (Pla175_02530).
2) Citrate <=> Isocitrate. Citrate <=> cis-Aconitate + H2O (R01325, EC 4.2.1.3). Catalysed by aconitate hydratase A / 2-methylisocitrate dehydratase: acn (Pla175_14330). Then: Isocitrate <=> cis-Aconitate + H2O (R01900, EC 4.2.1.3). Catalysed by aconitate hydratase A / 2-methylisocitrate dehydratase: acn. Alternatively: Citrate <=> Isocitrate (R01324, EC 4.2.1.3). Catalysed by aconitate hydratase A / 2-methylisocitrate dehydratase: acn.
3) Isocitrate => 2-Oxoglutarate. Isocitrate + NADP+ <=> Oxalosuccinate + NADPH + H+ (R01899, EC 1.1.1.42). Catalysed by isocitrate dehydrogenase: icd (Pla175_36050). Then: Oxalosuccinate <=> 2-Oxoglutarate + CO2 (R00268, EC 1.1.1.42). Catalysed by isocitrate dehydrogenase: icd. Alternatively: Isocitrate + NADP+ <=> 2-Oxoglutarate + CO2 + NADPH + H+ (R00267, EC 1.1.1.42). Catalysed by isocitrate dehydrogenase: icd. Alternatively: Isocitrate + NAD+ <=> 2-Oxoglutarate + CO2 + NADH + H+ (R00709, EC 1.1.1.41). Catalysed by isocitrate dehydrogenase (NAD+): hicd (Pla175_09510).
4) 2-Oxoglutarate + Enzyme N6-(lipoyl)lysine => [Dihydrolipoyllysine-residue succinyltransferase] S-succinyldihydrolipoyllysine. 2-Oxoglutarate + Thiamin diphosphate <=> 3-Carboxy-1-hydroxypropyl-ThPP + CO2 (R00621, EC 1.2.4.2). Catalysed by 2-oxoglutarate dehydrogenase E1 component: sucA (Pla175_08870). Then: 3-Carboxy-1-hydroxypropyl-ThPP + Enzyme N6-(lipoyl)lysine <=> [Dihydrolipoyllysine-residue succinyltransferase] S-succinyldihydrolipoyllysine + Thiamin diphosphate (R03316, EC 1.2.4.2). Catalysed by 2-oxoglutarate dehydrogenase E1 component: sucA. Alternatively: 2-Oxoglutarate + Enzyme N6-(lipoyl)lysine <=> [Dihydrolipoyllysine-residue succinyltransferase] S-succinyldihydrolipoyllysine + CO2 (R01700, EC 1.2.4.2). Catalysed by 2-oxoglutarate dehydrogenase E1 component: sucA.
5) [Dihydrolipoyllysine-residue succinyltransferase] S-succinyldihydrolipoyllysine <=> Succinyl-CoA + Enzyme N6-(dihydrolipoyl)lysine. Succinyl-CoA + Enzyme N6-(dihydrolipoyl)lysine <=> CoA + [Dihydrolipoyllysine-residue succinyltransferase] S-succinyldihydrolipoyllysine (R02570, EC 2.3.1.61). Catalysed by 2-oxoglutarate dehydrogenase E2 component (dihydrolipoamide succinyltransferase): sucB (Pla175_08860).
6) Enzyme N6-(dihydrolipoyl)lysine <=> Enzyme N6-(lipoyl)lysine. Enzyme N6-(dihydrolipoyl)lysine + NAD+ <=> Enzyme N6-(lipoyl)lysine + NADH + H+ (R07618, EC 1.8.1.4). Catalysed by dihydrolipoyl dehydrogenase: lpdA (Pla175_00910), lpd3 (Pla175_08850).
- Alternative to steps 4-5: 2-Oxoglutarate <=> Succinyl-CoA. 2 Reduced ferredoxin + Succinyl-CoA + CO2 + 2 H+ <=> 2 Oxidized ferredoxin + 2-Oxoglutarate + CoA (R01197, EC 1.2.7.11, 1.2.7.3). Catalysed by 2-oxoglutarate/2-oxoacid ferredoxin oxidoreductase subunit alpha: korA (Pla175_49870); 2-oxoglutarate/2-oxoacid ferredoxin oxidoreductase subunit beta: korB (Pla175_49850).
7) Succinyl-CoA <=> Succinate. ATP + Succinate + CoA <=> ADP + Orthophosphate + Succinyl-CoA (R00405, EC 6.2.1.5). Catalysed by succinyl-CoA synthetase alpha subunit: sucD_1 (Pla175_34210); succinyl-CoA synthetase beta subunit: sucC (Pla175_34190).
8) Succinate <=> Fumarate. Quinone + Succinate <=> Hydroquinone + Fumarate (R02164, EC 1.3.5.1). Catalysed by succinate dehydrogenase flavoprotein subunit: frdA (Pla175_49490); succinate dehydrogenase iron-sulfur subunit: frdB (Pla175_49480); succinate dehydrogenase cytochrome b subunit: sdhC (Pla175_49500).
9) Fumarate <=> (S)-Malate. (S)-Malate <=> Fumarate + H2O (R01082, EC 4.2.1.2). Catalysed by fumarate hydratase, class II: fumC (Pla175_00560).
10) (S)-Malate <=> Oxaloacetate. (S)-Malate + NAD+ <=> Oxaloacetate + NADH + H+ (R00342, EC 1.1.1.37). Catalysed by malate dehydrogenase: mdh (Pla175_17430).

Reaction sequence 2:
1) Pyruvate + Thiamin diphosphate => 2-(alpha-Hydroxyethyl)thiamine diphosphate. Pyruvate + Thiamin diphosphate <=> 2-(alpha-Hydroxyethyl)thiamine diphosphate + CO2 (R00014, EC 1.2.4.1). Catalysed by pyruvate dehydrogenase E1 component: aceE (Pla175_00920).
2) 2-(alpha-Hydroxyethyl)thiamine diphosphate + Enzyme N6-(lipoyl)lysine <=> [Dihydrolipoyllysine-residue acetyltransferase] S-acetyldihydrolipoyllysine + Thiamin diphosphate (R03270, EC 1.2.4.1). Catalysed by pyruvate dehydrogenase E1 component: aceE.
3) [Dihydrolipoyllysine-residue acetyltransferase] S-acetyldihydrolipoyllysine <=> Acetyl-CoA + Enzyme N6-(dihydrolipoyl)lysine. Acetyl-CoA + Enzyme N6-(dihydrolipoyl)lysine <=> CoA + [Dihydrolipoyllysine-residue acetyltransferase] S-acetyldihydrolipoyllysine (R02569, EC 2.3.1.12). Catalysed by pyruvate dehydrogenase E2 component (dihydrolipoyllysine-residue acetyltransferase): pdhC (Pla175_00930).
- Alternative to steps 1-3: Pyruvate => Acetyl-CoA. Pyruvate + CoA + NAD+ <=> Acetyl-CoA + CO2 + NADH + H+ (R00209, EC 1.2.1.104). Catalysed by pyruvate dehydrogenase E1 component: aceE; dihydrolipoyl dehydrogenase: lpdA, lpd3; pyruvate dehydrogenase E2 component (dihydrolipoyllysine-residue acetyltransferase): pdhC. Alternatively: 2 Reduced ferredoxin + Acetyl-CoA + CO2 + 2 H+ <=> 2 Oxidized ferredoxin + Pyruvate + CoA (R01196, EC 1.2.7.1, 1.2.7.11). Catalysed by 2-oxoglutarate/2-oxoacid ferredoxin oxidoreductase subunit alpha: korA; 2-oxoglutarate/2-oxoacid ferredoxin oxidoreductase subunit beta: korB; pyruvate-ferredoxin/flavodoxin oxidoreductase: nifJ (Pla175_23330). Alternatively: Pyruvate + CoA + Oxidized flavodoxin <=> Acetyl-CoA + CO2 + Reduced flavodoxin (R10866, EC 1.2.8.1). Catalysed by pyruvate-ferredoxin/flavodoxin oxidoreductase: nifJ.
4) Enzyme N6-(dihydrolipoyl)lysine <=> Enzyme N6-(lipoyl)lysine. Reaction R07618 (lpdA, lpd3), as in step 6 of reaction sequence 1.

Further reactions:
- Oxaloacetate => Phosphoenolpyruvate. GTP + Oxaloacetate <=> GDP + Phosphoenolpyruvate + CO2 (R00431, EC 4.1.1.32). Catalysed by phosphoenolpyruvate carboxykinase (GTP): pckG (Pla175_03360).
- Oxaloacetate => Phosphoenolpyruvate. ITP + Oxaloacetate <=> IDP + Phosphoenolpyruvate + CO2 (R00726, EC 4.1.1.32). Catalysed by phosphoenolpyruvate carboxykinase (GTP): pckG.

This pathway is Citrate cycle (TCA cycle) - Pirellulimonas nuda.
KEGG pathway pnd00020
Class: Metabolism > Carbohydrate metabolism

The citrate cycle (TCA cycle, Krebs cycle) is an important aerobic pathway for the final steps of the oxidation of carbohydrates and fatty acids. The cycle starts with acetyl-CoA, the activated form of acetate, derived from glycolysis and pyruvate oxidation for carbohydrates and from beta oxidation of fatty acids. The two-carbon acetyl group in acetyl-CoA is transferred to the four-carbon compound of oxaloacetate to form the six-carbon compound of citrate. In a series of reactions two carbons in citrate are oxidized to CO2 and the reaction pathway supplies NADH for use in the oxidative phosphorylation and other metabolic processes. The pathway also supplies important precursor metabolites including 2-oxoglutarate. At the end of the cycle the remaining four-carbon part is transformed back to oxaloacetate. According to the genome sequence data, many organisms seem to lack genes for the full cycle, but contain genes for specific segments.

Modules complete in this genome:
- Citrate cycle, first carbon oxidation, oxaloacetate => 2-oxoglutarate (M00010)
- Citrate cycle, second carbon oxidation, 2-oxoglutarate => oxaloacetate (M00011)
- Citrate cycle (TCA cycle, Krebs cycle) (M00009)
- Pyruvate oxidation, pyruvate => acetyl-CoA (M00307)
